# Ascorbate and aldarate metabolism - Kolteria novifilia
KEGG pathway knv00053
Organism: Kolteria novifilia (Prokaryotes > Bacteria > Planctomycetota > Kolteria)
Projected from a reference pathway through KEGG orthologs, so not all of it need apply to this organism.
Only part of this genome's gene assignments is listed here.
Class: Metabolism > Carbohydrate metabolism

UDP-GlcA/GalA biosynthesis, UDP-Glc => UDP-GlcA => UDP-GalA (module M00999, complete in this genome):
1. UDP-glucose => UDP-glucuronate. UDP-glucose + H2O + 2 NAD+ <=> UDP-glucuronate + 2 NADH + 2 H+ (R00286, EC 1.1.1.22). Catalysed by UDPglucose 6-dehydrogenase: tuaD (Pan216_42450).
2. UDP-glucuronate <=> UDP-D-galacturonate (R01385, EC 5.1.3.6). Catalysed by UDP-glucuronate 4-epimerase: rffG_1 (Pan216_45110).

Further reactions:
- L-Gulonate <=> L-Gulono-1,4-lactone. L-Gulono-1,4-lactone + H2O <=> L-Gulonate (R02933, EC 3.1.1.17). Catalysed by gluconolactonase: gnl_1 (Pan216_10510), gnl_2 (Pan216_40330).
- L-Galactose => L-Galactono-1,4-lactone. L-Galactose + NAD+ <=> L-Galactono-1,4-lactone + NADH + H+ (R07675, EC 1.1.1.122). Catalysed by D-threo-aldose 1-dehydrogenase: pld1 (Pan216_44480).
- D-Glucuronolactone <=> D-Glucarate. D-Glucuronolactone + NAD+ + 2 H2O <=> D-Glucarate + NADH + H+ (R02957, EC 1.2.1.3). Catalysed by aldehyde dehydrogenase (NAD+): betB (Pan216_44850).
- 2,5-Dioxopentanoate <=> 2-Oxoglutarate. 2,5-Dioxopentanoate + NADP+ + H2O <=> 2-Oxoglutarate + NADPH + H+ (R00264, EC 1.2.1.26, 1.2.1.3). Catalysed by aldehyde dehydrogenase (NAD+): betB; 2,5-dioxopentanoate dehydrogenase: aldH (Pan216_56500).

Modules complete in this genome:
- UDP-GlcA/GalA biosynthesis, UDP-Glc => UDP-GlcA => UDP-GalA (M00999)
